Cell wall organisation > hemicellulose > xyloglucan > biosynthesis > galactosyltransferase (XLT2)
Triticum aestivum, MapMan bin assignment (PLAZA 5.0)

Identifier: 21.2.1.1.6
Parent bin: Cell wall organisation > hemicellulose > xyloglucan > biosynthesis

Genes assigned to this bin (6):
- LOC123041757 (xyloglucan galactosyltransferase XLT2-like)
- LOC123046253 (xyloglucan galactosyltransferase XLT2)
- LOC123049718 (xyloglucan galactosyltransferase XLT2)
- LOC123054122 (xyloglucan galactosyltransferase XLT2)
- LOC123185813 (xyloglucan galactosyltransferase XLT2)
- LOC123190017 (xyloglucan galactosyltransferase XLT2)
